Gluconeogenesis in Trichoplax adhaerens

Class: Carbohydrate biosynthesis. Proteins placed by automatic annotation (unreviewed entries).

Member: fructose-bisphosphatase (EC 3.1.3.11). Genes: TRIADDRAFT_37385 (B3RSK4)
  beta-D-fructose 1,6-bisphosphate + H2O = beta-D-fructose 6-phosphate + phosphate [RHEA:11064]
Member: triose-phosphate isomerase (EC 5.3.1.1). Genes: TRIADDRAFT_38509 (B3SCI7), TRIADDRAFT_35076 (B3SFL2)
  D-glyceraldehyde 3-phosphate = dihydroxyacetone phosphate [RHEA:18585]
Member: pyruvate carboxylase (EC 6.4.1.1). Genes: TRIADDRAFT_30016 (B3S6F2)
  hydrogencarbonate + pyruvate + ATP = oxaloacetate + ADP + phosphate + H(+) [RHEA:20844]
